# Tyrosine metabolism - Cuniculiplasma divulgatum
KEGG pathway cdiv00350
Organism: Cuniculiplasma divulgatum (Prokaryotes > Archaea > Thermoplasmatota > Cuniculiplasma)
Projected from a reference pathway through KEGG orthologs, so not all of it need apply to this organism.
Class: Metabolism > Amino acid metabolism

Reactions:
  L-Tyrosine <=> 3-(4-Hydroxyphenyl)pyruvate. L-Tyrosine + 2-Oxoglutarate <=> 3-(4-Hydroxyphenyl)pyruvate + L-Glutamate (R00734, EC 2.6.1.1). Catalysed by aspartate aminotransferase: CPM_0809.
  3-(4-Hydroxyphenyl)pyruvate => Homogentisate. 3-(4-Hydroxyphenyl)pyruvate + Oxygen <=> Homogentisate + CO2 (R02521, EC 1.13.11.27). Catalysed by 4-hydroxyphenylpyruvate dioxygenase: CPM_0799.
  Homogentisate => 4-Maleylacetoacetate. Homogentisate + Oxygen <=> 4-Maleylacetoacetate (R02519, EC 1.13.11.5). Catalysed by homogentisate 1,2-dioxygenase: CPM_0797.
  Succinate semialdehyde => Succinate. Succinate semialdehyde + NAD+ + H2O <=> Succinate + NADH + H+ (R00713, EC 1.2.1.16). Catalysed by succinate-semialdehyde dehydrogenase / glutarate-semialdehyde dehydrogenase: CPM_0344.
  Succinate semialdehyde => Succinate. Succinate semialdehyde + NADP+ + H2O <=> Succinate + NADPH + H+ (R00714, EC 1.2.1.16, 1.2.1.79). Catalysed by succinate-semialdehyde dehydrogenase / glutarate-semialdehyde dehydrogenase: CPM_0344.
  3,4-Dihydroxyphenylethyleneglycol <=> 3,4-Dihydroxymandelaldehyde. 3,4-Dihydroxyphenylethyleneglycol + NAD+ <=> 3,4-Dihydroxymandelaldehyde + NADH + H+ (R04880, EC 1.1.1.1). Catalysed by alcohol dehydrogenase, propanol-preferring: CPM_1208.
